S-adenosyl-L-methionine biosynthesis in Streptomyces vinaceus

Class: Amino-acid biosynthesis. Proteins placed by automatic annotation (unreviewed entries).

Sub-pathway: S-adenosyl-L-methionine from L-methionine
Step 1 of 1: methionine adenosyltransferase (EC 2.5.1.6). Genes: metK (CP980_27410, A0A5J6JBR2)
  L-methionine + ATP + H2O = S-adenosyl-L-methionine + phosphate + diphosphate [RHEA:21080]
